(S)-allantoin degradation in Colwellia demingiae

Class: Nitrogen metabolism. Proteins placed by automatic annotation (unreviewed entries).

Sub-pathway: (S)-ureidoglycolate from allantoate (aminidohydrolase route)
Step 1 of 1: allantoicase (EC 3.5.3.4). Genes: alc (ESZ36_04590, A0A5C6QQA1)
  allantoate + H2O = (S)-ureidoglycolate + urea [RHEA:11016]
